Pathway: Autophagy - other - Lolium perenne (perennial ryegrass)
KEGG pathway lper04136
Organism: Lolium perenne (perennial ryegrass) (Eukaryotes > Plants > Monocots > Grass family)
Projected from a reference pathway through KEGG orthologs, so not all of it need apply to this organism.
Class: Cellular Processes > Transport and catabolism

Autophagy is a degradative pathway for the removal of cytoplasmic materials in eukaryotic cells, and is characterized by the formation of a double-membrane structure called the autophagosome, either in a housekeeping capacity or during stress and senescence. The process of autophagy could be divided into several stages: induction, vesicle nucleation, elongation and closure, and fusion and digestion. Most essential autophagic machineries are conserved throughout eukaryotes (see map04140 for animals and map04138 for fungi). This map is for other eukaryotes including plants and protists, where autophagy related genes (ATGs) play similar roles in the life cycle. However, autophagy has been relatively less studied in lower eukaryotes.

[Interactions and regulation (reference wiring, genes placed by orthology)]
* 127300082 [RAPTOR] binds 127317600 [MTOR].
* 127317600 [MTOR] binds 127293452 [MLST8].
* The complex of 127300082 [RAPTOR] + 127317600 [MTOR] + 127293452 [MLST8] inhibits the complex of 127296054 [ULK2] + 127294258 [ATG13]/127306911 [ATG13]/127335759 [ATG13] + 127308084 [ATG11] + 127307749 [ATG101] by phosphorylation.
* The complex of 127300082 [RAPTOR] + 127317600 [MTOR] + 127293452 [MLST8] activates 127302671 [IGBP1].
* 127302671 [IGBP1] activates 127292294 [PPP2C] group (127292294 [PPP2C], 127296875 [PPP2C], 127302154 [PPP2C], 127307729 [PPP2C], 127313282 [PPP2C], 127322039 [PPP2C]).
* 127292294 [PPP2C] group inhibits the complex of 127296054 [ULK2] + 127294258 [ATG13]/127306911 [ATG13]/127335759 [ATG13] + 127308084 [ATG11] + 127307749 [ATG101] by dephosphorylation.
* 127296054 [ULK2] activates 127294258 [ATG13]/127306911 [ATG13]/127335759 [ATG13].
* 127294258 [ATG13]/127306911 [ATG13]/127335759 [ATG13] binds 127307749 [ATG101] and 127308084 [ATG11].
* 127308084 [ATG11] binds 127307749 [ATG101].
* 127317966 [PIK3C3] activates 1-Phosphatidyl-D-myo-inositol by phosphorylation.
* 127335404 [ATG10L] activates 127317811 [ATG12].
* 127308795 [ATG5] binds 127317811 [ATG12].
* 127292873 [ATG16L1] binds the complex of 127317811 [ATG12] + 127308795 [ATG5].
* The complex of 127292873 [ATG16L1] + 127317811 [ATG12] + 127308795 [ATG5] indirectly activates 127300225 [GABARAP] group (127300225 [GABARAP], 127314614 [GABARAP], 127333337 [GABARAP], 127337077 [GABARAP]).
* The complex of 127292873 [ATG16L1] + 127317811 [ATG12] + 127308795 [ATG5] activates 127309571 [ATG3].
* 127309571 [ATG3] activates 127300225 [GABARAP] group.
* 127337095 [ATG4] activates 127300225 [GABARAP] group.
* 127337095 [ATG4] inhibits the complex of 127300225 [GABARAP] group + Phosphatidylethanolamine.
* 127342930 [ATG7]/127342932 [ATG7] activates 127317811 [ATG12] and 127300225 [GABARAP] group.

[Genes]
* 127317966: phosphatidylinositol 3-kinase, root isoform [K00914; EC 2.7.1.137]
* 127292294: serine/threonine-protein phosphatase PP2A-2 catalytic subunit [K04382; EC 3.1.3.16]
* 127296875: serine/threonine-protein phosphatase PP2A-4 catalytic subunit-like [K04382; EC 3.1.3.16]
* 127302154: serine/threonine-protein phosphatase PP2A-2 catalytic subunit-like isoform X1 [K04382; EC 3.1.3.16]
* 127307729: serine/threonine-protein phosphatase PP2A-3 catalytic subunit [K04382; EC 3.1.3.16]
* 127313282: serine/threonine-protein phosphatase PP2A-1 catalytic subunit [K04382; EC 3.1.3.16]
* 127322039: serine/threonine-protein phosphatase PP2A-2 catalytic subunit-like isoform X1 [K04382; EC 3.1.3.16]
* 127317600: serine/threonine-protein kinase TOR [K07203; EC 2.7.11.1]
* 127300082: regulatory-associated protein of TOR 1 isoform X1 [K07204]
* 127293452: target of rapamycin complex subunit LST8 [K08266]
* 127296054: serine/threonine-protein kinase ATG1c-like isoform X1 [K08269; EC 2.7.11.1]
* 127308084: autophagy-related protein 11 [K08330]
* 127294258: autophagy-related protein 13b [K08331]
* 127306911: autophagy-related protein 13a [K08331]
* 127335759: autophagy-related protein 13a [K08331]
* 127305144: serine/threonine-protein kinase VPS15 isoform X1 [K08333; EC 2.7.11.1]
* 127343351: beclin-1-like protein isoform X1 [K08334]
* 127317811: ubiquitin-like protein ATG12 [K08336]
* 127342930: ubiquitin-like modifier-activating enzyme atg7 [K08337]
* 127342932: ubiquitin-like modifier-activating enzyme atg7 [K08337]
* 127308795: autophagy protein 5 isoform X1 [K08339]
* 127300225: autophagy-related protein 8D [K08341]
* 127314614: autophagy-related protein 8C [K08341]
* 127333337: autophagy-related protein 8A [K08341]
* 127337077: autophagy-related protein 8C [K08341]
* 127337095: cysteine protease ATG4A-like [K08342; EC 3.4.22.-]
* 127309571: autophagy-related protein 3 [K08343]
* 127302671: PP2A regulatory subunit TAP46 [K17606]
* 127335404: ubiquitin-like-conjugating enzyme ATG10 isoform X2 [K17888]
* 127292873: autophagy-related protein 16 [K17890]
* 127315990: autophagy-related protein 2-like [K17906]
* 127336384: autophagy-related protein 2 [K17906]
* 127344164: autophagy-related protein 2 [K17906]
* 127296410: autophagy-related protein 9 [K17907]
* 127303325: autophagy-related protein 9 isoform X1 [K17907]
* 127305598: autophagy-related protein 18b isoform X1 [K17908]
* 127307749: autophagy-related protein 101 isoform X1 [K19730]
